Organism: Ferriphaselus amnicola. Proteins placed by automatic annotation (unreviewed entries).

Member: cytochrome-c oxidase (EC 7.1.1.9). Genes: OYT1_ch0321 (A0A2Z6G944)
  4 Fe(II)-[cytochrome c] + O2 + 8 H(+)(in) = 4 Fe(III)-[cytochrome c] + 2 H2O + 4 H(+)(out) [RHEA:11436]
Other members. Genes: OYT1_ch0324 (A0A2Z6G8W4)

Pathway: oxidative phosphorylation (energy metabolism) in Ferriphaselus amnicola.
